Organism: Polaribacter aquimarinus. Proteins placed by automatic annotation (unreviewed entries).

Sub-pathway: D-glyceraldehyde 3-phosphate and beta-D-fructose 6-phosphate from D-ribose 5-phosphate and D-xylulose 5-phosphate (non-oxidative stage)
Step 2 of 3: transaldolase (EC 2.2.1.2). Genes: fsa (DIS07_09335, A0A2U2JAR2)
  D-sedoheptulose 7-phosphate + D-glyceraldehyde 3-phosphate = D-erythrose 4-phosphate + beta-D-fructose 6-phosphate [RHEA:17053]

Sub-pathway: D-ribulose 5-phosphate from D-glucose 6-phosphate (oxidative stage)
Step 3 of 3: phosphogluconate dehydrogenase (NADP(+)-dependent, decarboxylating) (EC 1.1.1.44). Genes: DIS07_11465 (A0A2U2J888)
  6-phospho-D-gluconate + NADP(+) = D-ribulose 5-phosphate + CO2 + NADPH [RHEA:10116]

Pathway: pentose phosphate pathway (carbohydrate degradation) in Polaribacter aquimarinus.
